IMP biosynthesis via salvage pathway in Mucilaginibacter mallensis

Class: Purine metabolism. Proteins placed by automatic annotation (unreviewed entries).

Sub-pathway: IMP from hypoxanthine
Step 1 of 1: hypoxanthine phosphoribosyltransferase (EC 2.4.2.8). Genes: SAMN05216490_5046 (A0A1H2CGN7)
  IMP + diphosphate = hypoxanthine + 5-phospho-alpha-D-ribose 1-diphosphate [RHEA:17973]
  GMP + diphosphate = guanine + 5-phospho-alpha-D-ribose 1-diphosphate [RHEA:25424]
